One subsystem of EMBL GEMs Rhodomicrobium vannielii ATCC 17100, a genome-scale metabolic model of Rhodomicrobium vannielii ATCC 17100: 3 reactions and 4 genes.
The model file names no subsystems; reactions are grouped by the subsystem or pathway that their identifiers have in BiGG, VMH, KEGG or MetaCyc, so a group may be only a fragment of its pathway.

1. Glutamine synthetase, EC 6.3.1.2
   ATP + L-Glutamate + Ammonium => ADP + L-Glutamine + H+ + Phosphate  (cytosol)
   Genes: WP_013418231.1

2. Glutamate synthase (NADPH), EC 1.4.1.13
   2-Oxoglutarate + L-Glutamine + H+ + NADPH => 2 L-Glutamate + NADP+  (cytosol)
   Genes: WP_013419289.1 and WP_013419290.1

3. Glutamate dehydrogenase  NAD, EC 1.4.1.4
   L-Glutamate + H2O + NAD+ => 2-Oxoglutarate + H+ + NADH + Ammonium  (cytosol)
   Genes: WP_041787189.1

Subsystem: Glutamate metabolism